Organism: Cardamine hirsuta
Source: MapMan bin assignment (PLAZA 5.0)

Factor (1):
CARHR199310

Factor (1):
CARHR252600

Factor (1):
CARHR097490

Factor (1):
CARHR196430

Factor (1):
CARHR016000

Factor (2):
CARHR228840, CARHR235910

MapMan bin: Protein biosynthesis > ribosome biogenesis > small ribosomal subunit (SSU) > SSU processome > pre-40S ribosomal subunit nuclear assembly > UtpB module
Identifier: 17.1.3.2.1.3
Parent bin: Protein biosynthesis > ribosome biogenesis > small ribosomal subunit (SSU) > SSU processome > pre-40S ribosomal subunit nuclear assembly
Child terms with annotated genes: Protein biosynthesis > ribosome biogenesis > small ribosomal subunit (SSU) > SSU processome > pre-40S ribosomal subunit nuclear assembly > UtpB module > assembly factor (UTP18) (1); Protein biosynthesis > ribosome biogenesis > small ribosomal subunit (SSU) > SSU processome > pre-40S ribosomal subunit nuclear assembly > UtpB module > assembly factor (UTP21) (1); Protein biosynthesis > ribosome biogenesis > small ribosomal subunit (SSU) > SSU processome > pre-40S ribosomal subunit nuclear assembly > UtpB module > assembly factor (UTP12) (1); Protein biosynthesis > ribosome biogenesis > small ribosomal subunit (SSU) > SSU processome > pre-40S ribosomal subunit nuclear assembly > UtpB module > assembly factor (TOZ) (1); Protein biosynthesis > ribosome biogenesis > small ribosomal subunit (SSU) > SSU processome > pre-40S ribosomal subunit nuclear assembly > UtpB module > assembly factor (PWP2/UTP1) (1); Protein biosynthesis > ribosome biogenesis > small ribosomal subunit (SSU) > SSU processome > pre-40S ribosomal subunit nuclear assembly > UtpB module > assembly factor (UTP6) (2)
